Prephenate biosynthesis in Polynucleobacter aenigmaticus

Class: Metabolic intermediate biosynthesis. Proteins placed by automatic annotation (unreviewed entries).

Sub-pathway: prephenate from chorismate
Step 1 of 1: chorismate mutase (EC 5.4.99.5); prephenate dehydratase (EC 4.2.1.51). Genes: CBI30_04175 (A0A254Q0L8)
  chorismate = prephenate [RHEA:13897]
  prephenate + H(+) = 3-phenylpyruvate + CO2 + H2O [RHEA:21648]
